# Aminobenzoate degradation - Phototrophicus methaneseepsis
KEGG pathway pmet00627
Organism: Phototrophicus methaneseepsis (Prokaryotes > Bacteria > Chloroflexota > Phototrophicus)
The steps and any description are KEGG's general ones. This genome's genes are matched to them by orthology.
Class: Metabolism > Xenobiotics biodegradation and metabolism

## Reactions
  Benzoyl phosphate => Benzoate. Benzoyl phosphate + H2O <=> Benzoate + Orthophosphate (R01421, EC 3.6.1.7). Catalysed by acylphosphatase: G4Y79_16580, G4Y79_21065.
  Benzamide => Benzoate. Benzamide + H2O <=> Benzoate + Ammonia (R05590, EC 3.5.1.4). Catalysed by amidase: G4Y79_03270.
